AMP biosynthesis via de novo pathway in Winogradskyella epiphytica

Class: Purine metabolism. Proteins placed by automatic annotation (unreviewed entries).

Sub-pathway: AMP from IMP
Step 1 of 2: adenylosuccinate synthase (EC 6.3.4.4). Genes: purA (DFQ11_103110, A0A2V4WVQ4)
  IMP + L-aspartate + GTP = N(6)-(1,2-dicarboxyethyl)-AMP + GDP + phosphate + 2 H(+) [RHEA:15753]
Step 2 of 2: adenylosuccinate lyase (EC 4.3.2.2). Genes: DFQ11_103204 (A0A2V4XIF9)
  N(6)-(1,2-dicarboxyethyl)-AMP = fumarate + AMP [RHEA:16853]
  (2S)-2-[5-amino-1-(5-phospho-beta-D-ribosyl)imidazole-4-carboxamido]succinate = 5-amino-1-(5-phospho-beta-D-ribosyl)imidazole-4-carboxamide + fumarate [RHEA:23920]
